One subsystem of EMBL GEMs Microlunatus phosphovorus NM 1, a genome-scale metabolic model of Microlunatus phosphovorus NM 1: 4 reactions and 4 genes.
The model file names no subsystems; reactions are grouped by the subsystem or pathway that their identifiers have in BiGG, VMH, KEGG or MetaCyc, so a group may be only a fragment of its pathway.

reaction | equation | compartment | EC | gene rule | PMID
FMNH2 dependent monooxygenase | Reduced FMN + O2 + Taurine -> Aminoacetaldehyde + FMN + H+ + H2O + Sulfite | cytosol | - | WP_013865391.1 | -
Aminoacetaldehyde oxidation | Aminoacetaldehyde + H2O + NAD+ -> Glycine + 2 H+ + NADH | cytosol | - | WP_013863778.1 | -
MSHAMID | H2O + Bimane conjugated mycothiol (mtb) -> 1D-myo-inositol 2-deoxy-D-glucopyranoside + Acetyl-cystine-bimane | cytosol | - | WP_013865245.1 | -
Mycothiol synthase | Acetyl-CoA + Cys-1D-myo-inositol 2-deoxy-D-glucopyranoside -> CoA + Mycothiol (reduced) | cytosol | - | WP_013865607.1 | -

Genes: WP_013863778.1, WP_013865391.1, WP_013865245.1, WP_013865607.1

Subsystem: Sulfur metabolism